EBF2: predicted functional interactions
Reactome functional interaction network. Organism: Homo sapiens.

- EBF2 has a predicted functional interaction (classifier score) with EBF3 (0.95), NEUROD6 (0.89), NR2C2 (0.90).